Phosphatidylglycerol biosynthesis in Fusarium ambrosium

Class: Phospholipid metabolism. Proteins placed by automatic annotation (unreviewed entries).

Sub-pathway: phosphatidylglycerol from CDP-diacylglycerol
Step 1 of 2: CDP-diacylglycerol--glycerol-3-phosphate 1-phosphatidyltransferase (EC 2.7.8.5). Genes: CDV31_001244 (A0A428V081)
  a CDP-1,2-diacyl-sn-glycerol + sn-glycerol 3-phosphate = a 1,2-diacyl-sn-glycero-3-phospho-(1'-sn-glycero-3'-phosphate) + CMP + H(+) [RHEA:12593]
